A KEGG organism pathway
Organism: Pseudescherichia vulneris (Prokaryotes > Bacteria > Enterobacteria > Pseudescherichia)
Genes are placed on KEGG's reference pathway by orthology. The organism may not use every step.
Only part of this genome's gene assignments is listed here.

[Reactions]
Digalactosylceramide => Galactosylceramide. Digalactosylceramide + H2O <=> Galactosylceramide + D-Galactose (R04019, EC 3.2.1.22). Catalysed by alpha-galactosidase: LMA04_12750.
Lactosylceramide => Glucosylceramide. Lactosylceramide + H2O <=> Glucosylceramide + D-Galactose (R03355, EC 3.2.1.23). Catalysed by beta-galactosidase: LMA04_07370, lacZ (LMA04_09240).
alpha-D-Galactosyl-(1->4)-beta-D-galactosyl-(1->4)-beta-D-glucosyl-(1<->1)-ceramide => Lactosylceramide. alpha-D-Galactosyl-(1->4)-beta-D-galactosyl-(1->4)-beta-D-glucosyl-(1<->1)-ceramide + H2O <=> D-Galactose + Lactosylceramide (R03618, EC 3.2.1.22). Catalysed by alpha-galactosidase: LMA04_12750.

The pathway described above: Sphingolipid metabolism - Pseudescherichia vulneris
KEGG pathway pvj00600
Class: Metabolism > Lipid metabolism
